A KEGG organism pathway
Organism: Pipistrellus kuhlii (Kuhl's pipistrelle) (Eukaryotes > Animals > Mammals > Chiroptera) (part 1 of 2)
Projected from a reference pathway through KEGG orthologs, so not all of it need apply to this organism.

[Interactions and regulation (reference wiring, genes placed by orthology)]
  Protein binds UBA52 group (UBA52, RPS27A, UBB, UBC, 118704993 [RP-L40e], 118705128 [RP-L40e], 118705305 [RP-L40e], 118711657 [RP-L40e], 118728676 [RP-L40e], 118731177 [RP-L40e], 118702284 [RP-S27Ae], 118704098 [RP-S27Ae], 118709183 [RP-S27Ae], 118728932 [RP-S27Ae], 118729933 [RP-S27Ae]).
  PRNP inhibits the complex of PSMA6 group (PSMA6, PSMA2, PSMA4, PSMA8, PSMA7, PSMA5, PSMA1, PSMA3, PSMB6, PSMB7, PSMB3, PSMB2, PSMB5, PSMB1, PSMB4, 118709182 [PSMA2], 118705432 [PSMA1], 118717298 [PSMB6]) + PSMC2 group (PSMC2, PSMC1, PSMC4, PSMC6, PSMC3, PSMC5, PSMD2, PSMD1, PSMD3, PSMD9, PSMD12, PSMD11, PSMD6, PSMD7, PSMD13, PSMD4, PSMD14, PSMD8, ADRM1, SEM1, 118729512 [PSMC6]).
  SOD1 inhibits the complex of PSMA6 group + PSMC2 group.
  SNCA inhibits the complex of PSMA6 group + PSMC2 group.
  Amyloid beta protein 40/Amyloid beta protein 42 inhibits the complex of PSMA6 group + PSMC2 group.
  HTT inhibits the complex of PSMA6 group + PSMC2 group.
  TARDBP indirectly activates PSMA6 group.
  Amyloid beta protein 40/Amyloid beta protein 42 activates CHRM1/CHRM3/CHRM5 and GRIN1 group (GRIN1, GRIN2A, GRIN2B, GRIN2C, GRIN2D).
  Amyloid beta protein 40/Amyloid beta protein 42 indirectly activates GRM5.
  CHRM1/CHRM3/CHRM5 activates GNAQ.
  GNAQ activates PLCB3 group (PLCB3, PLCB4, PLCB1, PLCB2, PLCG1).
  PLCB3 group activates Diacylglycerol and D-myo-Inositol 1,4,5-trisphosphate.
  Diacylglycerol activates PRKCA/PRKCB/PRKCG.
  PRKCA/PRKCB/PRKCG inhibits TRPC3.
  D-myo-Inositol 1,4,5-trisphosphate activates ITPR1/ITPR2/ITPR3.
  GRM5 activates GNAQ.
  Acetylcholine activates CHRM1/CHRM3/CHRM5.
  SPTBN2 inhibits GRM1 by phosphorylation.
  GRM1 activates GNAQ.
  UBE2L3 group (UBE2L3, UBE2L6, 118717864 [UBE2L3], 118727875 [UBE2L3], 118732163 [UBE2L3]) binds UBA52 group.
  PRNP indirectly activates GRIN1 group.
  PSEN1/PSEN2 activates ITPR1/ITPR2/ITPR3 and RYR1/RYR2/RYR3.
  VAPB inhibits ATF6.
  ATF6 induces expression of DDIT3, HSPA5/118704379 [HSPA5] and XBP1.
  UBA1/UBA7/118725301 [UBE1] binds UBA52 group.
  L-Glutamate activates GRM5, GRIN1 group and GRIA1 group (GRIA1, GRIA2, GRIA3, GRIA4).
  PDYN activates GRIN1 group.
  HTT has lost its interaction with DLG4.
  DLG4 activates GRIN1 group.
  PRKN activates PLCB3 group.
  HTT activates ITPR1/ITPR2/ITPR3.
  ATXN2L/ATXN2/ATXN3 activates ITPR1/ITPR2/ITPR3.
  Calcium cation activates CALM3 group (CALM3, CALM1, CALM2, CALML4, CALML5, 118718374 [CALM], 118731877 [CALM]).
  CALM3 group activates PPP3CA group (PPP3CA, PPP3CB, PPP3CC, PPP3R2, PPP3R1).
  PPP3CA group activates BAD by dephosphorylation.
  BAD indirectly activates 118717745 [CYC]/118727795 [CYC].
  118717745 [CYC]/118727795 [CYC] activates CASP9.
  CASP9 activates CASP3.
  SOD1 inhibits HSPA5/118704379 [HSPA5].
  HSPA5/118704379 [HSPA5] inhibits ATF6, ERN1 and EIF2AK3.
  ERN1 activates XBP1 and TRAF2.
  TRAF2 activates MAP3K5 and 118712750 [CASP12].
  MAP3K5 activates MAP2K7.
  MAP2K7 activates MAPK9/MAPK10/MAPK8 by phosphorylation.
  XBP1 induces expression of DDIT3.
  EIF2AK3 activates EIF2S1.
  EIF2S1 activates ATF4.
  ATF4 induces expression of DDIT3.
  SNCA inhibits HSPA5/118704379 [HSPA5].
  Amyloid beta protein 40/Amyloid beta protein 42 activates CACNA1B group (CACNA1B, CACNA1C, CACNA1D, CACNA1F, CACNA1S), CHRNA7 and FAS.
  FAS activates FADD.
  FADD activates CASP8.
  CASP8 activates BID.
  BID activates BAX and BAK1.
  PRNP inhibits CACNA1B group.
  HTT inhibits STX1A.
  STX1A inhibits CACNA1B group.
  PRNP inhibits HSPA5/118704379 [HSPA5].
  HTT activates MAP3K10.
  MAP3K10 activates MAP2K7 by phosphorylation.
  Rotenone inhibits NDUFV1 group (NDUFV1, NDUFV2, NDUFV3, NDUFA1, NDUFA2, NDUFA3, COXFA4, COXFA4L2, NDUFA5, NDUFA6, NDUFA7, NDUFA8, NDUFA9, NDUFA10, NDUFAB1, NDUFA11, NDUFA12, NDUFA13, NDUFB1, NDUFB2, NDUFB3, NDUFB4, NDUFB5, NDUFB6, NDUFB7, NDUFB8, NDUFB9, NDUFB10, NDUFB11, NDUFS1, NDUFS2, NDUFS3, NDUFS4, NDUFS5, NDUFS6, NDUFS7, NDUFS8, NDUFC1, NDUFC2, 118729080 [NDUFA1], 118705883 [NDUFA4], 118726913 [NDUFA12], 118706341 [NDUFB1], 118726295 [NDUFB3], 118711291 [NDUFB4], 118714081 [NDUFS5], 118721875 [NDUFC2]).
  FASLG activates FAS.
  1-Methyl-4-phenylpyridinium inhibits NDUFV1 group.
  PINK1 inhibits NDUFV1 group.
  SNCA inhibits NDUFV1 group.
  TARDBP inhibits NDUFV1 group.
  LRRK2 indirectly activates 118717745 [CYC]/118727795 [CYC].
  HTT has lost its interaction with the complex of HIP1 + IFT57 + CASP8.
  The complex of HIP1 + IFT57 + CASP8 activates CASP3.
  118712750 [CASP12] activates CASP3.
  Maneb inhibits 118716045 [UQCRFS1] group (118716045 [UQCRFS1], 118710171 [CYC1], 118715700 [QCR1], 118731569 [QCR2], 118722556 [QCR6], 118718132 [QCR7], 118711005 [QCR8], 118725562 [QCR9], 118710900 [QCR10]).
  SOD1 inhibits VDAC1 and TOMM40/TOMM40L/118723044 [TOM40].
  SOD1 indirectly activates Superoxide/Hydrogen peroxide.
  Amyloid beta protein 40/Amyloid beta protein 42 inhibits 118728843 [COX5A] group (118728843 [COX5A], 118731633 [COX6A], 118718563 [COX6B], 118720480 [COX6B], 118703449 [COX7C], 118730109 [COX7C], 118704195 [COX8], 118707294 [COX8]).
  HTT inhibits SDHA group (SDHA, SDHB, SDHC, SDHD, 118717411 [SDHC], 118730436 [SDHD]) and 118716045 [UQCRFS1] group.
  BCL2 inhibits VDAC1.
  HTRA2/118726900 [HTRA2] inhibits 118717745 [CYC]/118727795 [CYC].
  TRAP1 inhibits 118717745 [CYC]/118727795 [CYC].
  APAF1 activates CASP9.
  PINK1 has lost its interaction with PRKN.
  PRKN has lost its interaction with MFN1/MFN2.
  Amyloid beta protein 40/Amyloid beta protein 42 activates PPID.
  Amyloid beta protein 40/Amyloid beta protein 42 inhibits HSD17B10/118706130 [HSD17B10]/118706176 [HSD17B10].
  HSD17B10/118706130 [HSD17B10]/118706176 [HSD17B10] activates VDAC1 group (VDAC1, SLC25A31, SLC25A5, SLC25A4, PPIF, VDAC2, VDAC3, 118714365 [SLC25A4S], 118714494 [SLC25A4S]).
  VDAC1 group indirectly activates 118717745 [CYC]/118727795 [CYC].
  PPID activates VDAC1 group.
  PARK7 has lost its interaction with BCL2L1.
  BCL2L1 has lost its interaction with BAX.
  BAX indirectly activates 118717745 [CYC]/118727795 [CYC].
  PRKN has lost its interaction with BAX.
  TNF activates TNFRSF1A/TNFRSF1B.
  TNFRSF1A/TNFRSF1B activates DAXX.
  DAXX activates MAP3K5.
  MAP3K5 activates MAP2K3 and MAP2K6 by phosphorylation.
  MAP2K3 activates MAPK13 group (MAPK13, MAPK14, MAPK12, MAPK11) by phosphorylation.
  MAP2K6 activates MAPK13 group by phosphorylation.
  OPTN has lost its interaction with MAP1LC3A/MAP1LC3B/118725824 [MAP1LC].
  NEFL/118715615 [NEFL] inhibits KIF5C group (KIF5C, KIF5B, KIF5A, KLC4, KLC3, KLC2, KLC1).
  The complex of TBK1 + TANK activates SMCR8 by phosphorylation.
  The complex of TBK1 + TANK has lost its interaction with SQSTM1.
  SQSTM1 has lost its interaction with MAP1LC3A/MAP1LC3B/118725824 [MAP1LC].
  RAB1A has lost its interaction with C9orf72.
  C9orf72 has lost its interaction with the complex of ULK1/ULK2 + ATG13 + ATG101/118712843 [ATG101].
  The complex of ULK1/ULK2 + ATG13 + ATG101/118712843 [ATG101] activates the complex of BECN1/BECN2/118702047 [BECN] + PIK3R4 by phosphorylation.
  AMBRA1 activates BECN1/BECN2/118702047 [BECN] by phosphorylation.
  HTT inhibits BECN1/BECN2/118702047 [BECN].
  ATXN3 has lost its interaction with BECN1/BECN2/118702047 [BECN].
  ALS2 has lost its interaction with RAB5A.
  ALS2 binds RAC1.
  PSEN1 activates GSK3B.
  GSK3B inhibits KIF5C group by phosphorylation.
  NEFM inhibits KIF5C group.
  NEFH inhibits KIF5C group.
  MTOR inhibits ULK1/ULK2.
  ATG101/118712843 [ATG101] activates RB1CC1 by phosphorylation.
  The complex of BECN1/BECN2/118702047 [BECN] + PIK3R4 + NRBF2 + PIK3C3 + ATG14 activates 1-Phosphatidyl-1D-myo-inositol 3-phosphate.
  1-Phosphatidyl-1D-myo-inositol 3-phosphate activates WIPI2/WIPI1 and ZFYVE1.
  ATG2B/ATG2A binds WIPI2/WIPI1.
  Calcium cation activates PPP3CA group and CAPN1/CAPN2.
  CAPN1/CAPN2 activates CDK5R1.
  PPP3CA group activates GSK3B.
  GSK3B activates MAPT by phosphorylation.
  MAPT inhibits TUBA1B group (TUBA1B, TUBA1A, TUBA8, TUBAL3, 118702746 [TUBA], 118709593 [TUBA], 118714290 [TUBA], 118725584 [TUBA], 118725585 [TUBA], 118728863 [TUBA]) and TUBB4B group (TUBB4B, TUBB6, TUBB1, TUBB3, TUBB, TUBB4A, 118723429 [TUBB], 118724463 [TUBB]).
  CALM3 group activates CAMK2A group (CAMK2A, CAMK2B, CAMK2G, CAMK2D).
  CAMK2A group activates MAPT by phosphorylation.
  CDK5R1 activates MAPT by phosphorylation.
  PRNP activates GSK3B and CSNK2A1/CSNK2A2/CSNK2B.
  CSNK2A1/CSNK2A2/CSNK2B inhibits KIF5C group by phosphorylation.
  HTT activates MAPK9/MAPK10/MAPK8.
  MAPK9/MAPK10/MAPK8 inhibits KIF5C group by phosphorylation.
  FZD7 group (FZD7, FZD1, FZD2, FZD3, FZD4, FZD5, FZD8, FZD6, FZD9) activates DVL3/DVL1.
  DVL3/DVL1 inhibits GSK3B.
  GSK3B inhibits CTNNB1 by phosphorylation.
  CDK5 activates MAPT by phosphorylation.
  SOD1 inhibits DNAH5 group (DNAH5, DNAH17, DNAH8, DNAH7, DNAH10, DNAH11, DNAH12, DNAH1, DNAH6, DNAH9, DNAH2, DNAH14, DNAH3, DNALI1, DNAI1, DNAI2, DNAL1, DNAL4).
  Amyloid beta protein 40/Amyloid beta protein 42 activates AGER.
  Amyloid beta protein 40/Amyloid beta protein 42 indirectly activates DKK2/DKK1/DKK4.
  DKK2/DKK1/DKK4 inhibits WNT1 group (WNT1, WNT2, WNT2B, WNT3A, WNT3, WNT4, WNT5A, WNT5B, WNT6, WNT7B, WNT7A, WNT8A, WNT8B, WNT9A, WNT9B, WNT10A, WNT10B, WNT11, WNT16).
  WNT1 group activates the complex of LRP5/LRP6 + FZD7 group.
  AGER activates HRAS/KRAS/NRAS and NOX1/CYBB/NOX4.
  NOX1/CYBB/NOX4 activates Superoxide.
  Superoxide activates RELA/NFKB1.
  RELA/NFKB1 induces expression of NOS2, PTGS2, TNF, IL6, IL1A/IL1B and CSF1.
  HRAS/KRAS/NRAS activates ARAF group (ARAF, BRAF, RAF1, 118731837 [RAF1]).
  ARAF group activates MAP2K1/MAP2K2 by phosphorylation.
  MAP2K1/MAP2K2 activates MAPK3/MAPK1 by phosphorylation.
  [Protein]-N(epsilon)-(carboxymethyl)lysine/[Protein]-N(epsilon)-(carboxyethyl)lysine/[Protein]-pyrraline activates AGER.

[Genes]
  WNT2 (118711791): protein Wnt-2 [K00182]
  WNT2B (118727433): protein Wnt-2b [K00182]
  SDHA (118703013): succinate dehydrogenase [ubiquinone] flavoprotein subunit, mitochondrial isoform X1 [K00234; EC 1.3.5.1]
  SDHB (118723185): succinate dehydrogenase [ubiquinone] iron-sulfur subunit, mitochondrial [K00235; EC 1.3.5.1]
  SDHC (118716881): succinate dehydrogenase (ubiquinone) cytochrome b560 subunit [K00236]
  118717411: succinate dehydrogenase (ubiquinone) cytochrome b560 subunit [K00236]
  SDHD (118713049): succinate dehydrogenase (ubiquinone) membrane anchor subunit [K00237]
  118730436: succinate dehydrogenase (ubiquinone) membrane anchor subunit [K00237]
  WNT3A (118726174): protein Wnt-3a [K00312]
  WNT3 (118726655): proto-oncogene Wnt-3 [K00312]
  WNT4 (118723479): protein Wnt-4 isoform X1 [K00408]
  118716045: cytochrome b-c1 complex subunit Rieske, mitochondrial [K00411; EC 7.1.1.8]
  118710171: ubiquinol-cytochrome c reductase cytochrome c1 subunit [K00413]
  118715700: cytochrome b-c1 complex subunit 1, mitochondrial [K00414]
  118731569: cytochrome b-c1 complex subunit 2, mitochondrial [K00415]
  118722556: ubiquinol-cytochrome c reductase subunit 6 [K00416]
  118718132: ubiquinol-cytochrome c reductase subunit 7 [K00417]
  118711005: ubiquinol-cytochrome c reductase subunit 8 [K00418]
  118725562: ubiquinol-cytochrome c reductase subunit 9 [K00419]
  118710900: cytochrome b-c1 complex subunit 10 [K00420]
  GPX8 (118703129): probable glutathione peroxidase 8 [K00432; EC 1.11.1.9]
  GPX3 (118711545): glutathione peroxidase 3 [K00432; EC 1.11.1.9]
  GPX1 (118715672): glutathione peroxidase 1 [K00432; EC 1.11.1.9]
  GPX2 (118716668): glutathione peroxidase 2 [K00432; EC 1.11.1.9]
  GPX7 (118724222): glutathione peroxidase 7 [K00432; EC 1.11.1.9]
  WNT5A (118715112): protein Wnt-5a isoform X1 [K00444]
  WNT5B (118729560): LOW QUALITY PROTEIN: protein Wnt-5b [K00444]
  WNT6 (118709830): protein Wnt-6 [K00445]
  WNT7B (118708801): protein Wnt-7b isoform X1 [K00572]
  WNT7A (118724017): protein Wnt-7a [K00572]
  WNT8A (118711700): protein Wnt-8a [K00714]
  WNT8B (118719414): protein Wnt-8b [K00714]
  PIK3C3 (118707790): phosphatidylinositol 3-kinase catalytic subunit type 3 isoform X1 [K00914; EC 2.7.1.137]
  WNT9A (118725952): protein Wnt-9a [K01064]
  WNT9B (118726528): protein Wnt-9b [K01064]
  PLCG1 (118708113): 1-phosphatidylinositol 4,5-bisphosphate phosphodiesterase gamma-1 isoform X1 [K01116; EC 3.1.4.11]
  WNT10A (118709762): protein Wnt-10a isoform X1 [K01357]
  WNT10B (118730447): protein Wnt-10b [K01357]
  CAPN1 (118714933): calpain-1 catalytic subunit isoform X1 [K01367; EC 3.4.22.52]
  WNT11 (118713258): protein Wnt-11 [K01384]
  WNT16 (118711976): protein Wnt-16 [K01558]
  APAF1 (118729137): apoptotic protease-activating factor 1 isoform X1 [K02084]
  APC (118703090): adenomatous polyposis coli protein isoform X1 [K02085]
  APC2 (118711738): adenomatous polyposis coli protein 2 isoform X1 [K02085]
  CDK5 (118704772): cyclin-dependent-like kinase 5 isoform X1 [K02090; EC 2.7.11.22]
  CTNNB1 (118715524): catenin beta-1 isoform X1 [K02105]
  ATP5PB (118727503): F-type H+-transporting ATPase subunit b [K02127]
  ATP5MC3 (118709959): F-type H+-transporting ATPase subunit c [K02128]
  118715290: F-type H+-transporting ATPase subunit c [K02128]
  118717269: F-type H+-transporting ATPase subunit c [K02128]
  118722829: F-type H+-transporting ATPase subunit c [K02128]
  ATP5MC1 (118726537): F-type H+-transporting ATPase subunit c [K02128]
  ATP5MC2 (118728618): F-type H+-transporting ATPase subunit c [K02128]
  118723918: ATP synthase-coupling factor 6, mitochondrial-like [K02131]
  ATP5F1A (118707586): F-type H+-transporting ATPase subunit alpha [K02132]
  ATP5F1B (118729831): ATP synthase subunit beta, mitochondrial [K02133; EC 7.1.2.2]
  ATP5F1D (118711792): F-type H+-transporting ATPase subunit delta [K02134]
  118703699: F-type H+-transporting ATPase subunit epsilon [K02135]
  ATP5F1E (118708741): F-type H+-transporting ATPase subunit epsilon [K02135]
  ATP5F1C (118732277): F-type H+-transporting ATPase subunit gamma [K02136]
  ATP5PO (118716062): F-type H+-transporting ATPase subunit O [K02137]
  ATP5PD (118704446): F-type H+-transporting ATPase subunit d [K02138]
  AXIN1 (118731609): axin-1 isoform X1 [K02157]
  BAD (118707283): bcl2-associated agonist of cell death [K02158]
  BAX (118712174): apoptosis regulator BAX isoform X1 [K02159]
  BCL2 (118707440): apoptosis regulator Bcl-2 isoform X1 [K02161]
  DKK2 (118703061): dickkopf 1/2/4 [K02165]
  DKK1 (118719244): dickkopf 1/2/4 [K02165]
  DKK4 (118729709): dickkopf 1/2/4 [K02165]
  CALM3 (118706794): calmodulin-3 [K02183]
  CALM1 (118713873): calmodulin-1 isoform X1 [K02183]
  CALM2 (118717332): calmodulin-2 [K02183]
  118718374: calmodulin-1-like [K02183]
  CALML4 (118719006): calmodulin-like protein 4 isoform X1 [K02183]
  118731877: calmodulin-like protein 3 [K02183]
  CALML5 (118731882): calmodulin-like protein 5 [K02183]
  CASP3 (118729116): caspase-3 isoform X1 [K02187; EC 3.4.22.56]
  FZD2 (118726474): frizzled-2 [K02235]
  118728843: cytochrome c oxidase subunit 5A, mitochondrial [K02264]
  118731633: cytochrome c oxidase subunit 6A2, mitochondrial isoform X1 [K02266]
  118718563: LOW QUALITY PROTEIN: cytochrome c oxidase subunit 6B1-like [K02267]
  118720480: cytochrome c oxidase subunit 6B1 [K02267]
  118703449: cytochrome c oxidase subunit 7C, mitochondrial [K02272]
  118730109: cytochrome c oxidase subunit 7C, mitochondrial [K02272]
  118704195: cytochrome c oxidase subunit 8C, mitochondrial [K02273]
  118707294: cytochrome c oxidase subunit 8A, mitochondrial [K02273]
  DAXX (118705648): death-associated protein 6 [K02308]
  FZD3 (118711082): frizzled-3 isoform X1 [K02329]
  DVL3 (118724342): segment polarity protein dishevelled homolog DVL-3 isoform X1 [K02353]
  DVL1 (118732013): segment polarity protein dishevelled homolog DVL-1 [K02353]
  FZD4 (118712753): frizzled-4 [K02354]
  FADD (118713371): FAS-associated death domain protein [K02373]
  FZD5 (118709920): frizzled-5 [K02375]
  FZD8 (118728313): frizzled-8 [K02375]
  FZD6 (118718151): frizzled-6 isoform X1 [K02376]
  FZD7 (118709964): frizzled-7 isoform X1 [K02432]
  FZD1 (118714316): frizzled-1 isoform X1 [K02432]
  NFKB1 (118703354): nuclear factor NF-kappa-B p105 subunit isoform X1 [K02580]
  PRKCA (118726595): protein kinase C alpha type isoform X1 [K02677; EC 2.7.11.13]
  118705432: LOW QUALITY PROTEIN: proteasome subunit alpha type-1-like [K02725; EC 3.4.25.1]
  PSMA1 (118712659): proteasome subunit alpha type-1 isoform X1 [K02725; EC 3.4.25.1]
  118709182: proteasome subunit alpha type-2-like [K02726; EC 3.4.25.1]
  PSMA2 (118714464): proteasome subunit alpha type-2 [K02726; EC 3.4.25.1]
  PSMA3 (118717388): proteasome subunit alpha type-3 isoform X1 [K02727; EC 3.4.25.1]
  PSMA4 (118706352): proteasome subunit alpha type-4 [K02728; EC 3.4.25.1]
  PSMA5 (118727429): proteasome subunit alpha type-5 isoform X1 [K02729; EC 3.4.25.1]
  PSMA6 (118726752): proteasome subunit alpha type-6 isoform X1 [K02730; EC 3.4.25.1]
  PSMA8 (118707924): proteasome subunit alpha-type 8 isoform X1 [K02731; EC 3.4.25.1]
  PSMA7 (118708639): proteasome subunit alpha type-7 isoform X1 [K02731; EC 3.4.25.1]
  PSMB1 (118712089): proteasome subunit beta type-1 [K02732; EC 3.4.25.1]
  PSMB2 (118724077): proteasome subunit beta type-2 isoform X1 [K02734; EC 3.4.25.1]
  PSMB3 (118702183): proteasome subunit beta type-3 [K02735; EC 3.4.25.1]
  PSMB4 (118727288): proteasome subunit beta type-4 [K02736; EC 3.4.25.1]
  PSMB5 (118725292): proteasome subunit beta type-5 [K02737; EC 3.4.25.1]
  118717298: LOW QUALITY PROTEIN: proteasome subunit beta type-6-like [K02738; EC 3.4.25.1]
  PSMB6 (118727012): proteasome subunit beta type-6 [K02738; EC 3.4.25.1]
  PSMB7 (118704363): proteasome subunit beta type-7 isoform X1 [K02739; EC 3.4.25.1]
  HRAS (118717957): GTPase HRas [K02833]
  FZD9 (118702699): frizzled-9 [K02842]
  118704993: ubiquitin-like [K02927]
  118705128: ubiquitin-60S ribosomal protein L40-like [K02927]
  118705305: ubiquitin-like [K02927]
  118711657: ubiquitin-60S ribosomal protein L40-like [K02927]
  UBA52 (118725813): ubiquitin-60S ribosomal protein L40 [K02927]
  118728676: ubiquitin-60S ribosomal protein L40-like [K02927]
  118731177: ubiquitin-like [K02927]
  118702284: ubiquitin-40S ribosomal protein S27a-like [K02977]
  118704098: ubiquitin-40S ribosomal protein S27a-like [K02977]
  118709183: ubiquitin-40S ribosomal protein S27a-like [K02977]
  RPS27A (118717375): ubiquitin-40S ribosomal protein S27a [K02977]
  118728932: ubiquitin-40S ribosomal protein S27a [K02977]
  118729933: ubiquitin-40S ribosomal protein S27a-like [K02977]
  PSMD2 (118722595): 26S proteasome non-ATPase regulatory subunit 2 isoform X1 [K03028]
  PSMD4 (118727284): 26S proteasome non-ATPase regulatory subunit 4 isoform X1 [K03029]
  PSMD14 (118709078): 26S proteasome non-ATPase regulatory subunit 14 [K03030]
  PSMD8 (118702405): 26S proteasome non-ATPase regulatory subunit 8 [K03031]
  PSMD1 (118709389): 26S proteasome non-ATPase regulatory subunit 1 isoform X1 [K03032]
  PSMD3 (118702162): 26S proteasome non-ATPase regulatory subunit 3 [K03033]
  PSMD12 (118726511): 26S proteasome non-ATPase regulatory subunit 12 [K03035]
  PSMD11 (118728059): 26S proteasome non-ATPase regulatory subunit 11 isoform X1 [K03036]
  PSMD6 (118715048): 26S proteasome non-ATPase regulatory subunit 6 [K03037]
  PSMD7 (118720905): 26S proteasome non-ATPase regulatory subunit 7 isoform X1 [K03038]
  PSMD13 (118713656): 26S proteasome non-ATPase regulatory subunit 13 [K03039]
  PSMC2 (118714388): 26S proteasome regulatory subunit 7 [K03061]
  PSMC1 (118714173): 26S proteasome regulatory subunit 4 [K03062]
  PSMC4 (118702221): 26S proteasome regulatory subunit 6B [K03063]
  PSMC6 (118718118): 26S proteasome regulatory subunit 10B isoform X1 [K03064]
  118729512: LOW QUALITY PROTEIN: 26S proteasome regulatory subunit 10B-like [K03064]
  PSMC3 (118713066): 26S proteasome regulatory subunit 6A [K03065]
  PSMC5 (118726623): 26S proteasome regulatory subunit 8 isoform X1 [K03066]
  LRP5 (118712500): low-density lipoprotein receptor-related protein 5 isoform X1 [K03068]
  LRP6 (118730116): low-density lipoprotein receptor-related protein 6 isoform X1 [K03068]
  FRAT1 (118719347): proto-oncogene FRAT1 [K03069]
  GSK3B (118724168): glycogen synthase kinase-3 beta isoform X1 [K03083; EC 2.7.11.26]
  FRAT2 (118719349): GSK-3-binding protein FRAT2 [K03096]
  CSNK2A1 (118708003): LOW QUALITY PROTEIN: casein kinase II subunit alpha [K03097; EC 2.7.11.1]
  CSNK2A2 (118720503): casein kinase II subunit alpha' isoform X1 [K03097; EC 2.7.11.1]
  CSNK2B (118705336): casein kinase II subunit beta [K03115]
  TNF (118716986): tumor necrosis factor [K03156]
  TNFRSF1A (118728672): tumor necrosis factor receptor superfamily member 1A [K03158]
  TRAF2 (118707045): TNF receptor-associated factor 2 [K03173; EC 2.3.2.27]
  118725301: ubiquitin-like modifier-activating enzyme 1 [K03178; EC 6.2.1.45]
  UBA1 (118731747): ubiquitin-like modifier-activating enzyme 1 isoform X1 [K03178; EC 6.2.1.45]
  WNT1 (118730320): proto-oncogene Wnt-1 [K03209]
  EIF2S1 (118716512): eukaryotic translation initiation factor 2 subunit 1 [K03237]
  CAT (118712701): catalase [K03781; EC 1.11.1.6]
  CAPN2 (118727621): calpain-2 catalytic subunit [K03853; EC 3.4.22.53]
  NDUFS1 (118709083): NADH-ubiquinone oxidoreductase 75 kDa subunit, mitochondrial [K03934; EC 7.1.1.2]
  NDUFS2 (118716885): NADH dehydrogenase [ubiquinone] iron-sulfur protein 2, mitochondrial [K03935; EC 7.1.1.2]
  NDUFS3 (118712434): NADH dehydrogenase [ubiquinone] iron-sulfur protein 3, mitochondrial [K03936; EC 7.1.1.2]
  NDUFS4 (118703486): NADH dehydrogenase (ubiquinone) Fe-S protein 4 [K03937]
  118714081: NADH dehydrogenase (ubiquinone) Fe-S protein 5 [K03938]
  NDUFS5 (118723961): NADH dehydrogenase (ubiquinone) Fe-S protein 5 [K03938]
  NDUFS6 (118703221): NADH dehydrogenase (ubiquinone) Fe-S protein 6 [K03939]
  NDUFS7 (118711788): NADH dehydrogenase [ubiquinone] iron-sulfur protein 7, mitochondrial [K03940; EC 7.1.1.2]
  NDUFS8 (118706857): NADH dehydrogenase [ubiquinone] iron-sulfur protein 8, mitochondrial [K03941; EC 7.1.1.2]
  NDUFV1 (118706949): NADH dehydrogenase [ubiquinone] flavoprotein 1, mitochondrial [K03942; EC 7.1.1.2]
  NDUFV2 (118707768): NADH dehydrogenase [ubiquinone] flavoprotein 2, mitochondrial [K03943; EC 7.1.1.2]
  NDUFV3 (118723898): NADH dehydrogenase (ubiquinone) flavoprotein 3 [K03944]
  NDUFA1 (118722188): NADH dehydrogenase (ubiquinone) 1 alpha subcomplex subunit 1 [K03945]
  118729080: NADH dehydrogenase (ubiquinone) 1 alpha subcomplex subunit 1 [K03945]
  NDUFA2 (118711540): NADH dehydrogenase (ubiquinone) 1 alpha subcomplex subunit 2 [K03946]
  NDUFA3 (118721881): NADH dehydrogenase (ubiquinone) 1 alpha subcomplex subunit 3 [K03947]
  118705883: NADH dehydrogenase (ubiquinone) 1 alpha subcomplex subunit 4 [K03948]
  COXFA4 (118714248): NADH dehydrogenase (ubiquinone) 1 alpha subcomplex subunit 4 [K03948]
  COXFA4L2 (118728916): NADH dehydrogenase (ubiquinone) 1 alpha subcomplex subunit 4 [K03948]
  NDUFA5 (118712232): NADH dehydrogenase (ubiquinone) 1 alpha subcomplex subunit 5 [K03949]
  NDUFA6 (118712080): NADH dehydrogenase (ubiquinone) 1 alpha subcomplex subunit 6 [K03950]
  NDUFA7 (118725921): NADH dehydrogenase (ubiquinone) 1 alpha subcomplex subunit 7 [K03951]
  NDUFA8 (118716126): NADH dehydrogenase (ubiquinone) 1 alpha subcomplex subunit 8 [K03952]

Name of this pathway: Pathways of neurodegeneration - multiple diseases - Pipistrellus kuhlii (Kuhl's pipistrelle)
KEGG pathway pkl05022
Class: Human Diseases > Neurodegenerative disease

Neurodegeneration is generally defined as progressive, irreversible loss of neurons, which may affect either the peripheral or central nervous system (CNS). Neurodegenerative diseases (NDs) include highly debilitating illnesses, such as Alzheimer (AD), Parkinson disease (PD), amyotrophic lateral sclerosis, Huntington disease, spinocerebellar ataxias, and prion diseases (PrD). The hallmark event, which is thought to be at the root of these diseases, is the progressive accumulation of misfolded protein aggregates. Major basic processes include abnormal protein dynamics due to deficiency of the ubiquitin-proteosome-autophagy system, oxidative stress and free radical formation, endoplasmic reticulum stress, mitochondrial dysfunction and (secondary) disruptions of axonal transport.
